Pathway: Cysteine and methionine metabolism - Antrostomus carolinensis (chuck-will's-widow)
KEGG pathway acar00270
Organism: Antrostomus carolinensis (chuck-will's-widow) (Eukaryotes > Animals > Birds > other Neoaves)
The steps and any description are KEGG's general ones. This genome's genes are matched to them by orthology.
Class: Metabolism > Amino acid metabolism

Cysteine and methionine are sulfur-containing amino acids. Cysteine is synthesized from serine through different pathways in different organism groups. In bacteria and plants, cysteine is converted from serine (via acetylserine) by transfer of hydrogen sulfide. In animals, methionine-derived homocysteine is used as sulfur source and its condensation product with serine (cystathionine) is converted to cysteine. Cysteine is metabolized to pyruvate in multiple routes. Methionine is an essential amino acid, which animals cannot synthesize. In bacteria and plants, methionine is synthesized from aspartate. S-Adenosylmethionine (SAM), synthesized from methionine and ATP, is a methyl group donor in many important transfer reactions including DNA methylation for regulation of gene expression. SAM may also be used to regenerate methionine in the methionine salvage pathway.

Methionine degradation (module M00035, complete in this genome)
Step 1: L-Methionine => S-Adenosyl-L-methionine. Orthophosphate + Diphosphate + S-Adenosyl-L-methionine <=> ATP + L-Methionine + H2O (R00177, EC 2.5.1.6). Catalysed by S-adenosylmethionine synthetase: 104525929, 104517838.
Step 2: S-Adenosyl-L-methionine => S-Adenosyl-L-homocysteine. Reaction R04858. No gene is listed for this step.
Step 3: S-Adenosyl-L-homocysteine => L-Homocysteine. S-Adenosyl-L-homocysteine + H2O <=> Adenosine + L-Homocysteine (R00192, EC 3.13.2.1). Catalysed by adenosylhomocysteinase: AHCY (104530257), AHCYL1 (104520155).
Step 4: L-Serine + L-Homocysteine => L-Cystathionine. L-Serine + L-Homocysteine <=> L-Cystathionine + H2O (R01290, EC 4.2.1.22). Catalysed by cystathionine beta-synthase: 104521917, 104518739.

Methionine salvage pathway (module M00034, partly present)
Step 1: L-Methionine => S-Adenosyl-L-methionine. Reaction R00177 (104525929, 104517838), as in step 1 of module M00035.
Step 2: S-Adenosyl-L-methionine => S-Adenosylmethioninamine. S-Adenosyl-L-methionine + H+ <=> S-Adenosylmethioninamine + CO2 (R00178, EC 4.1.1.50). Catalysed by S-adenosylmethionine decarboxylase: AMD1 (104524692).
Step 3: S-Adenosylmethioninamine => 5'-Methylthioadenosine. S-Adenosylmethioninamine + Putrescine <=> 5'-Methylthioadenosine + Spermidine (R01920, EC 2.5.1.16). Catalysed by spermidine synthase: SRM (104524210).
Step 4: 5'-Methylthioadenosine => 5-Methylthio-D-ribose. Reaction R01401. No gene is listed for this step.
Step 5: 5-Methylthio-D-ribose => S-Methyl-5-thio-D-ribose 1-phosphate. Reaction R04143. No gene is listed for this step.
- Alternative to steps 4-5: 5'-Methylthioadenosine => S-Methyl-5-thio-D-ribose 1-phosphate. 5'-Methylthioadenosine + Orthophosphate <=> Adenine + S-Methyl-5-thio-D-ribose 1-phosphate (R01402, EC 2.4.2.28). Catalysed by 5'-methylthioadenosine phosphorylase: MTAP (104518168); purine-nucleoside/S-methyl-5'-thioadenosine phosphorylase / adenosine deaminase: 104517849.
Step 6: S-Methyl-5-thio-D-ribose 1-phosphate => S-Methyl-5-thio-D-ribulose 1-phosphate. Reaction R04420. No gene is listed for this step.
Step 7: S-Methyl-5-thio-D-ribulose 1-phosphate => 2,3-Diketo-5-methylthiopentyl-1-phosphate. S-Methyl-5-thio-D-ribulose 1-phosphate <=> 2,3-Diketo-5-methylthiopentyl-1-phosphate + H2O (R07392, EC 4.2.1.109). Catalysed by methylthioribulose-1-phosphate dehydratase: APIP (104530994).
Step 8: 2,3-Diketo-5-methylthiopentyl-1-phosphate => 2-Hydroxy-3-keto-5-methylthiopentenyl-1-phosphate. Reaction R07393. No gene is listed for this step.
Step 9: 2-Hydroxy-3-keto-5-methylthiopentenyl-1-phosphate => 1,2-Dihydroxy-5-(methylthio)pent-1-en-3-one. Reaction R07394. No gene is listed for this step.
- Alternative to steps 8-9: 2,3-Diketo-5-methylthiopentyl-1-phosphate => 1,2-Dihydroxy-5-(methylthio)pent-1-en-3-one. 2,3-Diketo-5-methylthiopentyl-1-phosphate + H2O <=> 1,2-Dihydroxy-5-(methylthio)pent-1-en-3-one + Orthophosphate (R07395, EC 3.1.3.77). Catalysed by enolase-phosphatase E1: ENOPH1 (104527771).
Step 10: 1,2-Dihydroxy-5-(methylthio)pent-1-en-3-one => 4-Methylthio-2-oxobutanoic acid. 1,2-Dihydroxy-5-(methylthio)pent-1-en-3-one + Oxygen <=> 4-Methylthio-2-oxobutanoic acid + Formate (R07364, EC 1.13.11.54). Catalysed by 1,2-dihydroxy-3-keto-5-methylthiopentene dioxygenase: ADI1 (104526432).
Step 11: 4-Methylthio-2-oxobutanoic acid => L-Methionine. 4-Methylthio-2-oxobutanoic acid + L-Glutamate <=> L-Methionine + 2-Oxoglutarate (R07396, EC 2.6.1.5). Catalysed by tyrosine aminotransferase: TAT (104527117).

Further reactions
- L-Cystathionine => L-Homocysteine. L-Cystathionine + H2O <=> L-Homocysteine + Ammonia + Pyruvate (R01286, EC 4.4.1.13). Catalysed by kynurenine---oxoglutarate transaminase / cysteine-S-conjugate beta-lyase / glutamine---phenylpyruvate transaminase: KYAT3 (104518902), KYAT1 (104523500).
- L-Cystathionine <=> L-Cysteine. L-Cystathionine + H2O <=> L-Cysteine + Ammonia + 2-Oxobutanoate (R01001, EC 4.4.1.1). Catalysed by cystathionine gamma-lyase: CTH (104522664).
- 4-Methylthio-2-oxobutanoic acid => L-Methionine. L-Methionine + H2O + Oxygen <=> 4-Methylthio-2-oxobutanoic acid + Ammonia + Hydrogen peroxide (R00648, EC 1.4.3.2). Catalysed by L-amino-acid oxidase: IL4I1 (104517848).
- S-Adenosyl-L-methionine => S-Adenosyl-L-homocysteine. S-Adenosyl-L-methionine + Glycine <=> S-Adenosyl-L-homocysteine + Sarcosine (R00367, EC 2.1.1.20). Catalysed by glycine N-methyltransferase: GNMT (104519526).
- S-Adenosylmethioninamine => 5'-Methylthioadenosine. S-Adenosylmethioninamine + Spermidine <=> 5'-Methylthioadenosine + Spermine (R02869, EC 2.5.1.22). Catalysed by spermine synthase: SMS (104524711).
- 1,2-Dihydroxy-5-(methylthio)pent-1-en-3-one => 3-(Methylthio)propanoate. 1,2-Dihydroxy-5-(methylthio)pent-1-en-3-one + Oxygen <=> 3-(Methylthio)propanoate + Formate + CO (R07363, EC 1.13.11.53). Catalysed by 1,2-dihydroxy-3-keto-5-methylthiopentene dioxygenase: ADI1.
- L-Homocysteine => L-Methionine. Betaine + L-Homocysteine <=> N,N-Dimethylglycine + L-Methionine (R02821, EC 2.1.1.5). Catalysed by betaine-homocysteine S-methyltransferase: 104518556.
- 2-Oxobutanoate <=> (S)-2-Aminobutanoate. (S)-2-Aminobutanoate + 2-Oxoglutarate <=> 2-Oxobutanoate + L-Glutamate (R10991, EC 2.6.1.42). Catalysed by branched-chain amino acid aminotransferase: 104519399.
- (S)-2-Aminobutanoate => gamma-L-Glutamyl-L-2-aminobutyrate. ATP + L-Glutamate + (S)-2-Aminobutanoate <=> ADP + Orthophosphate + gamma-L-Glutamyl-L-2-aminobutyrate (R10993, EC 6.3.2.2). Catalysed by glutamate---cysteine ligase catalytic subunit: GCLC (104527062); glutamate---cysteine ligase regulatory subunit: GCLM (104519311).
- gamma-L-Glutamyl-L-2-aminobutyrate => Ophthalmate. ATP + gamma-L-Glutamyl-L-2-aminobutyrate + Glycine <=> ADP + Orthophosphate + Ophthalmate (R10994, EC 6.3.2.3). Catalysed by glutathione synthase: GSS (104525885).
- 2-Oxobutanoate <=> (S)-2-Aminobutanoate. L-Alanine + 2-Oxobutanoate <=> Pyruvate + (S)-2-Aminobutanoate (R10992, EC 2.6.1.44). Catalysed by alanine-glyoxylate transaminase / (R)-3-amino-2-methylpropionate-pyruvate transaminase: AGXT2 (104517867).
- L-Cysteine <=> Pyruvate. L-Cysteine + H2O <=> Hydrogen sulfide + Pyruvate + Ammonia (R00782, EC 4.4.1.1, 4.4.1.13). Catalysed by kynurenine---oxoglutarate transaminase / cysteine-S-conjugate beta-lyase / glutamine---phenylpyruvate transaminase: KYAT3, KYAT1; cystathionine gamma-lyase: CTH.
- L-Cysteine => 3-Sulfino-L-alanine. L-Cysteine + Oxygen <=> 3-Sulfino-L-alanine (R00893, EC 1.13.11.20). Catalysed by cysteine dioxygenase: CDO1 (104519582).
- 3-Sulfino-L-alanine => 3-Sulfinylpyruvate. 3-Sulfino-L-alanine + 2-Oxoglutarate <=> 3-Sulfinylpyruvate + L-Glutamate (R02619, EC 2.6.1.1). Catalysed by aspartate aminotransferase, cytoplasmic: GOT1 (104529415); aspartate aminotransferase, mitochondrial: GOT2 (104523420).
- Mercaptopyruvate => 3-Mercaptolactate. 3-Mercaptolactate + NAD+ <=> Mercaptopyruvate + NADH + H+ (R03104, EC 1.1.1.27). Catalysed by L-lactate dehydrogenase: 104518984, LDHB (104521020).
- Mercaptopyruvate => Pyruvate. Mercaptopyruvate + Thioredoxin <=> Hydrogen sulfide + Pyruvate + Thioredoxin disulfide (R03105, EC 2.8.1.2). Catalysed by thiosulfate/3-mercaptopyruvate sulfurtransferase: MPST (104520857).
- L-Cysteine <=> Mercaptopyruvate. L-Cysteine + 2-Oxoglutarate <=> Mercaptopyruvate + Glutamate (R00896, EC 2.6.1.1). Catalysed by aspartate aminotransferase, cytoplasmic: GOT1; aspartate aminotransferase, mitochondrial: GOT2.
- L-Cysteate <=> 3-Sulfopyruvate. L-Cysteate + 2-Oxoglutarate <=> 3-Sulfopyruvate + L-Glutamate (R02433, EC 2.6.1.1). Catalysed by aspartate aminotransferase, cytoplasmic: GOT1; aspartate aminotransferase, mitochondrial: GOT2.
- L-Cystine => Thiocysteine. L-Cystine + H2O <=> Pyruvate + Ammonia + Thiocysteine (R02408, EC 4.4.1.1, 4.4.1.13). Catalysed by kynurenine---oxoglutarate transaminase / cysteine-S-conjugate beta-lyase / glutamine---phenylpyruvate transaminase: KYAT3, KYAT1; cystathionine gamma-lyase: CTH.
- O-Phospho-L-serine <=> 3-Phosphonooxypyruvate. O-Phospho-L-serine + 2-Oxoglutarate <=> 3-Phosphonooxypyruvate + L-Glutamate (R04173, EC 2.6.1.52). Catalysed by phosphoserine aminotransferase: PSAT1 (104526970).
- (2R)-3-Sulfolactate <=> 3-Sulfopyruvate. (2R)-3-Sulfolactate + NAD+ <=> 3-Sulfopyruvate + NADH + H+ (R07136, EC 1.1.1.37). Catalysed by malate dehydrogenase: MDH1 (104524070); malate dehydrogenase: MDH2 (104520946).

Compounds on the reference map, across all species
S-Adenosyl-L-methionine; S-Adenosyl-L-homocysteine; Pyruvate; L-Alanine; L-Aspartate; Glutathione; Sulfate; L-Serine; L-Methionine; Sulfite; L-Cysteine; 2-Oxobutanoate; L-Homocysteine; 5'-Methylthioadenosine; 3-Phospho-D-glycerate; L-Homoserine; Hydrogen sulfide; Methanethiol; L-Aspartate 4-semialdehyde; L-Cystine; L-Cysteate; 3-Sulfino-L-alanine; D-Cysteine; Mercaptopyruvate; O-Acetyl-L-serine; O-Phospho-L-serine; O-Acetyl-L-homoserine; O-Phospho-L-homoserine; O-Succinyl-L-homoserine; S-Adenosylmethioninamine; 4-Methylthio-2-oxobutanoic acid; 1-Aminocyclopropane-1-carboxylate; L-Homocystine; Thiocysteine; Dehydroalanine; L-Cystathionine; (S)-2-Aminobutanoate; L-Methionine S-oxide; 4-Phospho-L-aspartate; 5-Methylthio-D-ribose; N-Formylmethionine; 3-Phosphonooxypyruvate; S-Inosyl-L-homocysteine; S-Ribosyl-L-homocysteine; S-Methyl-5-thio-D-ribose 1-phosphate; S-Methyl-5-thio-D-ribulose 1-phosphate; Nicotianamine; Aminoacyl-L-methionine; S-Glutathionyl-L-cysteine; 3-Sulfinylpyruvate; 3-Sulfopyruvate; 3-Mercaptolactate; S-Sulfo-L-cysteine; Ethylene; 3-(Methylthio)propanoate; Sulfur dioxide; 1-Deoxy-D-xylulose 5-phosphate; HSO3-; (S)-3-Sulfolactate; (2R)-3-Sulfolactate; 1,2-Dihydroxy-5-(methylthio)pent-1-en-3-one; 2,3-Diketo-5-methylthiopentyl-1-phosphate; 2-Hydroxy-3-keto-5-methylthiopentenyl-1-phosphate; N-Acyl-L-homoserine lactone; 5'-S-Methyl-5'-thioinosine; gamma-L-Glutamyl-L-2-aminobutyrate; Ophthalmate; S-Methyl-1-thio-D-xylulose 5-phosphate

Modules complete in this genome
- Methionine degradation (M00035)
- Cysteine biosynthesis, homocysteine + serine => cysteine (M00338)

Related pathways
- Glycolysis / Gluconeogenesis; Alanine, aspartate and glutamate metabolism; Glycine, serine and threonine metabolism; Valine, leucine and isoleucine biosynthesis; Taurine and hypotaurine metabolism; Glutathione metabolism; Pyruvate metabolism; Propanoate metabolism; Pantothenate and CoA biosynthesis; Terpenoid backbone biosynthesis; Sulfur metabolism
